Oxidative Phosphorylation in Mycobacterium alsense DSM 45230
Subsystem of EMBL GEMs Mycobacterium alsense DSM 45230, a genome-scale metabolic model of Mycobacterium alsense DSM 45230. It holds 23 reactions and 55 genes.
The model file names no subsystems; reactions are grouped by the subsystem or pathway that their identifiers have in BiGG, VMH, KEGG or MetaCyc, so a group may be only a fragment of its pathway.

1. Cytochrome oxidase bd (ubiquinol-8: 2 protons)
   2 H+ [cytosol] + 0.5 O2 [cytosol] + Ubiquinol-8 [cytosol] => H2O [cytosol] + Ubiquinone-8 [cytosol] + 2 H+ [extracellular space]
   Genes: WP_083140889.1 and WP_083140890.1 and WP_083140891.1 and WP_083140899.1

2. Hydrogenase (ubiquinone-8: 2 protons) (periplasm)
   2 H+ [cytosol] + H2 [cytosol] + Ubiquinone-8 [cytosol] => Ubiquinol-8 [cytosol] + 2 H+ [periplasm]
   Genes: WP_067325005.1 and WP_083138053.1

3. Hydrogenase (Demethylmenaquinone-8: 2 protons) (periplasm), EC 1.18.99.1
   2-Demethylmenaquinone 8 [cytosol] + 2 H+ [cytosol] + H2 [cytosol] => 2-Demethylmenaquinol 8 [cytosol] + 2 H+ [periplasm]
   Genes: WP_067325005.1 and WP_083138053.1

4. L-Lactate dehydrogenase (ubiquinone), EC 1.1.2.3
   L-Lactate + Ubiquinone-8 => Pyruvate + Ubiquinol-8  (cytosol)
   Genes: WP_083138098.1 or WP_083139263.1

5. Pyruvate oxidase
   H2O + Pyruvate + Ubiquinone-8 => Acetate + CO2 + Ubiquinol-8  (cytosol)
   Genes: WP_083137008.1 or WP_083137272.1

6. NADH2r
   H+ + Nicotinamide adenine dinucleotide - reduced + Ubiquinone => Nicotinamide adenine dinucleotide + Ubiquinol  (cytosol)
   Genes: WP_067315931.1 and WP_067315934.1 and WP_083136968.1 and WP_083136969.1 and WP_083136970.1 and WP_083136971.1 and WP_083136973.1 and WP_083136974.1 and WP_083136975.1 and WP_083136976.1 and WP_083136977.1 and WP_083137036.1 and WP_083137037.1 and WP_083139979.1

7. NADH dehydrogenase (ubiquinone-8 )
   H+ + Nicotinamide adenine dinucleotide - reduced + Ubiquinone-8 => Nicotinamide adenine dinucleotide + Ubiquinol-8  (cytosol)
   Genes: WP_083138036.1 or WP_083138544.1 or WP_083140301.1 or (WP_067315931.1 and WP_067315934.1 and WP_083136968.1 and WP_083136969.1 and WP_083136970.1 and WP_083136971.1 and WP_083136973.1 and WP_083136974.1 and WP_083136975.1 and WP_083136976.1 and WP_083136977.1 and WP_083137036.1 and WP_083137037.1 and WP_083139979.1)

8. NADH dehydrogenase (demethylmenaquinone-8 & 0 protons)
   2-Demethylmenaquinone 8 + H+ + Nicotinamide adenine dinucleotide - reduced => 2-Demethylmenaquinol 8 + Nicotinamide adenine dinucleotide  (cytosol)
   Genes: WP_083138544.1 or (WP_067315931.1 and WP_067315934.1 and WP_083136968.1 and WP_083136969.1 and WP_083136970.1 and WP_083136971.1 and WP_083136973.1 and WP_083136974.1 and WP_083136975.1 and WP_083136976.1 and WP_083136977.1 and WP_083137036.1 and WP_083137037.1 and WP_083139979.1)

9. NADPH Quinone Reductase (Ubiquinone-8)
   H+ + Nicotinamide adenine dinucleotide phosphate - reduced + Ubiquinone-8 => Nicotinamide adenine dinucleotide phosphate + Ubiquinol-8  (cytosol)
   Genes: WP_083136465.1 or WP_083137634.1

10. NAD transhydrogenase, EC 1.6.1.3
   Nicotinamide adenine dinucleotide + Nicotinamide adenine dinucleotide phosphate - reduced => Nicotinamide adenine dinucleotide - reduced + Nicotinamide adenine dinucleotide phosphate  (cytosol)
   Genes: WP_083139128.1 or (WP_067326796.1 and WP_083136265.1 and WP_083136266.1)

11. Nitrate reductase (Ubiquinol-8)
   2 H+ [cytosol] + Nitrate [cytosol] + Ubiquinol-8 [cytosol] => H2O [cytosol] + Nitrite [cytosol] + Ubiquinone-8 [cytosol] + 2 H+ [extracellular space]
   Genes: WP_083139857.1 and WP_083139859.1 and WP_083139860.1 and WP_083139862.1

12. Nitrite Reductase (NADH), EC 1.7.1.4
   5 H+ + 3 Nicotinamide adenine dinucleotide - reduced + Nitrite => 2 H2O + 3 Nicotinamide adenine dinucleotide + Ammonium  (cytosol)
   Genes: WP_067323794.1 and WP_083136755.1 and WP_083139717.1

13. QRr
   H+ + Nicotinamide adenine dinucleotide phosphate - reduced + Ubiquinone => Nicotinamide adenine dinucleotide phosphate + Ubiquinol  (cytosol)
   Genes: WP_083138490.1

14. Thioredoxin reductase (NADPH), EC 1.8.1.9
   H+ + Nicotinamide adenine dinucleotide phosphate - reduced + Oxidized thioredoxin => Nicotinamide adenine dinucleotide phosphate + Reduced thioredoxin  (cytosol)
   Genes: WP_083136557.1 or WP_083137211.1 or WP_083139488.1 or WP_083140080.1

15. Crotonobetainyl-CoA: carnitine CoA transferase, EC 2.8.3.21
   L-Carnitine + Crotonobetainyl-CoA <=> L-Carnitinyl-CoA + Crotonobetaine  (cytosol)
   Genes: WP_083136587.1

16. Carnityl-CoA dehydratse, EC 4.2.1.149
   L-Carnitinyl-CoA <=> Crotonobetainyl-CoA + H2O  (cytosol)
   Genes: WP_083140092.1

17. CYO1a
   2 H+ [cytosol] + 2 Ferricytochrome c [cytosol] + Ubiquinol [cytosol] => 2 H+ [extracellular space] + 2 Ferrocytochrome c C42H53FeN8O6S2 [cytosol] + Ubiquinone [cytosol]
   Genes: WP_083139445.1 and WP_083139446.1 and WP_083139447.1

18. CYO1b
   0.5 O2 + 2 Ferrocytochrome c C42H53FeN8O6S2 => H2O + 2 Ferricytochrome c  (cytosol)
   Genes: WP_067315419.1 and WP_083137021.1 and WP_083137635.1 and WP_083139442.1

19. Hydrogenase (menaquinone8: 2 protons) (periplasm)
   2 H+ [cytosol] + H2 [cytosol] + Menaquinone 8 [cytosol] => Menaquinol 8 [cytosol] + 2 H+ [periplasm]
   Genes: WP_067325005.1 and WP_083138053.1

20. Nitrate reductase (Menaquinol-8)
   2 H+ [cytosol] + Menaquinol 8 [cytosol] + Nitrate [cytosol] => H2O [cytosol] + Menaquinone 8 [cytosol] + Nitrite [cytosol] + 2 H+ [extracellular space]
   Genes: WP_083139857.1 and WP_083139859.1 and WP_083139860.1 and WP_083139862.1

21. L-Lactate dehydrogenase (menaquinone), EC 1.1.2.3
   L-Lactate + Menaquinone 8 => Menaquinol 8 + Pyruvate  (cytosol)
   Genes: WP_083138098.1 or WP_083139263.1

22. NADH dehydrogenase (menaquinone-8 & 0 protons)
   H+ + Menaquinone 8 + Nicotinamide adenine dinucleotide - reduced => Menaquinol 8 + Nicotinamide adenine dinucleotide  (cytosol)
   Genes: WP_083138544.1 or WP_083140864.1 or (WP_067315931.1 and WP_067315934.1 and WP_083136968.1 and WP_083136969.1 and WP_083136970.1 and WP_083136971.1 and WP_083136973.1 and WP_083136974.1 and WP_083136975.1 and WP_083136976.1 and WP_083136977.1 and WP_083137036.1 and WP_083137037.1 and WP_083139979.1)

23. NADPH Quinone Reductase (Menaquinone-8)
   H+ + Menaquinone 8 + Nicotinamide adenine dinucleotide phosphate - reduced => Menaquinol 8 + Nicotinamide adenine dinucleotide phosphate  (cytosol)
   Genes: WP_083140864.1